Transport, Inner Membrane in Flammeovirga pacifica WPAGA1
Subsystem of EMBL GEMs Flammeovirga pacifica WPAGA1, a genome-scale metabolic model of Flammeovirga pacifica WPAGA1. It holds 115 reactions and 27 genes.
The model file names no subsystems; reactions are grouped by the subsystem or pathway that their identifiers have in BiGG, VMH, KEGG or MetaCyc, so a group may be only a fragment of its pathway.

1. 2-Acyl-sn-glycero-3-phosphoethanolamine (n-C12:0) transporter via facilitated diffusion (periplasm) (2AGPE120tipp)
   2-Acyl-sn-glycero-3-phosphoethanolamine (n-C12:0) [periplasm] => 2-Acyl-sn-glycero-3-phosphoethanolamine (n-C12:0) [cytosol]

2. 2-Acyl-sn-glycero-3-phosphoethanolamine (n-C14:0) transporter via facilitated diffusion (periplasm) (2AGPE140tipp)
   2-Acyl-sn-glycero-3-phosphoethanolamine (n-C14:0) [periplasm] => 2-Acyl-sn-glycero-3-phosphoethanolamine (n-C14:0) [cytosol]

3. 2-Acyl-sn-glycero-3-phosphoethanolamine (n-C14:1) transporter via facilitated diffusion (periplasm) (2AGPE141tipp)
   2-Acyl-sn-glycero-3-phosphoethanolamine (n-C14:1) [periplasm] => 2-Acyl-sn-glycero-3-phosphoethanolamine (n-C14:1) [cytosol]

4. 2-Acyl-sn-glycero-3-phosphoethanolamine (n-C16:0) transporter via facilitated diffusion (periplasm) (2AGPE160tipp)
   2-Acyl-sn-glycero-3-phosphoethanolamine (n-C16:0) [periplasm] => 2-Acyl-sn-glycero-3-phosphoethanolamine (n-C16:0) [cytosol]

5. 2-Acyl-sn-glycero-3-phosphoethanolamine (n-C16:1) transporter via facilitated diffusion (periplasm) (2AGPE161tipp)
   2-Acyl-sn-glycero-3-phosphoethanolamine (n-C16:1) [periplasm] => 2-Acyl-sn-glycero-3-phosphoethanolamine (n-C16:1) [cytosol]

6. 2-Acyl-sn-glycero-3-phosphoethanolamine (n-C18:0) transporter via facilitated diffusion (periplasm) (2AGPE180tipp)
   2-Acyl-sn-glycero-3-phosphoethanolamine (n-C18:0) [periplasm] => 2-Acyl-sn-glycero-3-phosphoethanolamine (n-C18:0) [cytosol]

7. 2-Acyl-sn-glycero-3-phosphoethanolamine (n-C18:1) transporter via facilitated diffusion (periplasm) (2AGPE181tipp)
   2-Acyl-sn-glycero-3-phosphoethanolamine (n-C18:1) [periplasm] => 2-Acyl-sn-glycero-3-phosphoethanolamine (n-C18:1) [cytosol]

8. 2-Acyl-sn-glycero-3-phosphoglycerol (n-C12:0) transporter via facilitated diffusion (periplasm) (2AGPG120tipp)
   2-Acyl-sn-glycero-3-phosphoglycerol (n-C12:0) [periplasm] => 2-Acyl-sn-glycero-3-phosphoglycerol (n-C12:0) [cytosol]

9. 2-Acyl-sn-glycero-3-phosphoglycerol (n-C14:0) transporter via facilitated diffusion (periplasm) (2AGPG140tipp)
   2-Acyl-sn-glycero-3-phosphoglycerol (n-C14:0) [periplasm] => 2-Acyl-sn-glycero-3-phosphoglycerol (n-C14:0) [cytosol]

10. 2-Acyl-sn-glycero-3-phosphoglycerol (n-C14:1) transporter via facilitated diffusion (periplasm) (2AGPG141tipp)
   2-Acyl-sn-glycero-3-phosphoglycerol (n-C14:1) [periplasm] => 2-Acyl-sn-glycero-3-phosphoglycerol (n-C14:1) [cytosol]

11. 2-Acyl-sn-glycero-3-phosphoglycerol (n-C16:0) transporter via facilitated diffusion (periplasm) (2AGPG160tipp)
   2-Acyl-sn-glycero-3-phosphoglycerol (n-C16:0) [periplasm] => 2-Acyl-sn-glycero-3-phosphoglycerol (n-C16:0) [cytosol]

12. 2-Acyl-sn-glycero-3-phosphoglycerol (n-C16:1) transporter via facilitated diffusion (periplasm) (2AGPG161tipp)
   2-Acyl-sn-glycero-3-phosphoglycerol (n-C16:1) [periplasm] => 2-Acyl-sn-glycero-3-phosphoglycerol (n-C16:1) [cytosol]

13. 2-Acyl-sn-glycero-3-phosphoglycerol (n-C18:0) transporter via facilitated diffusion (periplasm) (2AGPG180tipp)
   2-Acyl-sn-glycero-3-phosphoglycerol (n-C18:0) [periplasm] => 2-Acyl-sn-glycero-3-phosphoglycerol (n-C18:0) [cytosol]

14. 2-Acyl-sn-glycero-3-phosphoglycerol (n-C18:1) transporter via facilitated diffusion (periplasm) (2AGPG181tipp)
   2-Acyl-sn-glycero-3-phosphoglycerol (n-C18:1) [periplasm] => 2-Acyl-sn-glycero-3-phosphoglycerol (n-C18:1) [cytosol]

15. 4-hydroxybenzoaldehyde transport in via proton symport  (periplasm) (4HBALDt2pp)
   H+ [periplasm] + 4-Hydroxybenzaldehyde [periplasm] => H+ [cytosol] + 4-Hydroxybenzaldehyde [cytosol]

16. 4 hydroxyphenylacetate transport in via proton symport periplasm (4HOXPACt2pp)
   H+ [periplasm] + 4-Hydroxyphenylacetate [periplasm] => H+ [cytosol] + 4-Hydroxyphenylacetate [cytosol]
   Genes: WP_044220689.1

17. 5-Dehydro-D-gluconate transport via proton symport, reversible (periplasm) (5DGLCNt2rpp)
   5-Dehydro-D-gluconate [periplasm] + H+ [periplasm] <=> 5-Dehydro-D-gluconate [cytosol] + H+ [cytosol]

18. Acetate reversible transport via proton symport (periplasm) (ACt2rpp)
   Acetate [periplasm] + H+ [periplasm] <=> Acetate [cytosol] + H+ [cytosol]

19. Adenine transport via proton symport (reversible) (periplasm) (ADEt2rpp)
   Adenine [periplasm] + H+ [periplasm] <=> Adenine [cytosol] + H+ [cytosol]
   Genes: WP_044220962.1

20. Adenosine transport in via proton symport (periplasm) (ADNt2pp)
   Adenosine [periplasm] + H+ [periplasm] <=> Adenosine [cytosol] + H+ [cytosol]
   Genes: WP_044219265.1

21. D-alanyl-D-alanine (DalaDala) transport via ABC system (periplasm) (ALAALAabcpp)
   ATP [cytosol] + H2O [cytosol] + D-Alanyl-D-alanine [periplasm] => ADP [cytosol] + D-Alanyl-D-alanine [cytosol] + H+ [cytosol] + Phosphate [cytosol]

22. Arsenite transporter via sodium antiport (periplasm) (ASO3t4pp)
   Arsenite [cytosol] + Sodium [periplasm] => Sodium [cytosol] + Arsenite [periplasm]
   Genes: WP_044218039.1

23. L-aspartate transport in via proton symport (periplasm) (ASPt2pp)
   L-Aspartate [periplasm] + H+ [periplasm] => L-Aspartate [cytosol] + H+ [cytosol]
   Genes: WP_044219588.1 or WP_044221939.1

24. Butanol transport via proton symport (periplasm) (BTOHt2rpp)
   H+ [periplasm] + Butanol [periplasm] <=> H+ [cytosol] + Butanol [cytosol]

25. Butyrate transport via proton symport, reversible (periplasm) (BUTt2rpp)
   Butyrate (n-C4:0) [periplasm] + H+ [periplasm] <=> Butyrate (n-C4:0) [cytosol] + H+ [cytosol]

26. Cadmium (Cd+2) transport out via proton antiport (periplasm) (CD2t4pp)
   Cadmium [cytosol] + H+ [periplasm] + Potassium [periplasm] => H+ [cytosol] + Potassium [cytosol] + Cadmium [periplasm]
   Genes: WP_044222323.1 and WP_044222328.1 and WP_044222920.1 and WP_044229417.1

27. Choline transport via proton symport (periplasm) (CHLt2pp)
   Choline [periplasm] + H+ [periplasm] => Choline [cytosol] + H+ [cytosol]
   Genes: WP_044226449.1

28. CO2 transporter via diffusion (periplasm) (CO2tpp)
   CO2 [periplasm] <=> CO2 [cytosol]
   Genes: none (spontaneous)

29. Cobalt transport out via proton antiporter (periplasm) (COBALTt4pp)
   Co2+ [cytosol] + H+ [periplasm] + Potassium [periplasm] => H+ [cytosol] + Potassium [cytosol] + Co2+ [periplasm]
   Genes: WP_044222323.1 and WP_044222328.1 and WP_044222920.1 and WP_044229417.1

30. L-cysteine export via facilitated transport (CYStpp)
   L-Cysteine [cytosol] => L-Cysteine [periplasm]
   Genes: WP_044222227.1

31. Cytidine transport in via proton symport (periplasm) (CYTDt2pp)
   Cytidine [periplasm] + H+ [periplasm] <=> Cytidine [cytosol] + H+ [cytosol]
   Genes: WP_044219265.1

32. Deoxyadenosine transport in via proton symport (periplasm) (DADNt2pp)
   Deoxyadenosine [periplasm] + H+ [periplasm] => Deoxyadenosine [cytosol] + H+ [cytosol]
   Genes: WP_044219265.1

33. D-alanine transport in via proton symport (periplasm) (DALAt2pp)
   D-Alanine [periplasm] + H+ [periplasm] => D-Alanine [cytosol] + H+ [cytosol]

34. Deoxycytidine transport in via proton symport (periplasm) (DCYTt2pp)
   Deoxycytidine [periplasm] + H+ [periplasm] => Deoxycytidine [cytosol] + H+ [cytosol]
   Genes: WP_044219265.1

35. Deoxyguanosine transport in via proton symport (periplasm) (DGSNt2pp)
   Deoxyguanosine [periplasm] + H+ [periplasm] => Deoxyguanosine [cytosol] + H+ [cytosol]
   Genes: WP_044219265.1

36. Deoxyinosine transport in via proton symport (periplasm) (DINSt2pp)
   Deoxyinosine [periplasm] + H+ [periplasm] => Deoxyinosine [cytosol] + H+ [cytosol]
   Genes: WP_044219265.1

37. Deoxy D ribose transport via proton symport periplasm (DRIBtpp)
   H+ [periplasm] + Deoxyribose [periplasm] <=> H+ [cytosol] + Deoxyribose [cytosol]
   Genes: WP_084812123.1 or WP_084812385.1

38. Deoxyuridine transport in via proton symport (periplasm) (DURIt2pp)
   Deoxyuridine [periplasm] + H+ [periplasm] => Deoxyuridine [cytosol] + H+ [cytosol]
   Genes: WP_044219265.1

39. Ethanol reversible transport via diffusion (periplasm) (ETOHtrpp)
   Ethanol [periplasm] <=> Ethanol [cytosol]
   Genes: none (spontaneous)

40. Iron(II) transport out via antiport (periplasm) (FE2t4pp)
   Fe2+ [cytosol] + H+ [periplasm] + Potassium [periplasm] => H+ [cytosol] + Potassium [cytosol] + Fe2+ [periplasm]
   Genes: WP_044222323.1 and WP_044222328.1 and WP_044222920.1 and WP_044229417.1

41. Enterochelin transport2 via ABC system periplasm (FEENTER2tpp)
   ATP [cytosol] + Enterochelin [cytosol] + H2O [cytosol] => ADP [cytosol] + H+ [cytosol] + Phosphate [cytosol] + Enterochelin [periplasm]
   Genes: WP_084812305.1

42. L-fucose transport via proton symport (periplasm) (FUCtpp)
   L-Fucose [periplasm] + H+ [periplasm] <=> L-Fucose [cytosol] + H+ [cytosol]
   Genes: WP_084812123.1

43. Sn-glycerol-3-phosphoglycerol transport via ABC system (periplasm) (G3PGabcpp)
   ATP [cytosol] + H2O [cytosol] + Glycerophosphoglycerol [periplasm] => ADP [cytosol] + Glycerophosphoglycerol [cytosol] + H+ [cytosol] + Phosphate [cytosol]

44. D-galacturonate transport via proton symport, reversible (periplasm) (GALURt2rpp)
   D-Galacturonate [periplasm] + H+ [periplasm] <=> D-Galacturonate [cytosol] + H+ [cytosol]
   Genes: WP_044227988.1

45. D-glucuronate transport via proton symport, reversible (periplasm) (GLCURt2rpp)
   D-Glucuronate [periplasm] + H+ [periplasm] <=> D-Glucuronate [cytosol] + H+ [cytosol]
   Genes: WP_044227988.1

46. L-glutamate transport via proton symport, reversible (periplasm) (GLUt2rpp)
   L-Glutamate [periplasm] + H+ [periplasm] <=> L-Glutamate [cytosol] + H+ [cytosol]
   Genes: WP_044219588.1 or WP_044221939.1

47. Sn-Glycerol 3-phosphate transport via ABC system (periplasm) (GLYC3Pabcpp), EC 3.6.3.20
   ATP [cytosol] + H2O [cytosol] + Glycerol 3-phosphate [periplasm] => ADP [cytosol] + Glycerol 3-phosphate [cytosol] + H+ [cytosol] + Phosphate [cytosol]

48. Glycerol transport via channel (periplasm) (GLYCtpp)
   Glycerol [cytosol] <=> Glycerol [periplasm]
   Genes: none (spontaneous)

49. Guanosine transport in via proton symport (periplasm) (GSNt2pp)
   Guanosine [periplasm] + H+ [periplasm] => Guanosine [cytosol] + H+ [cytosol]
   Genes: WP_044219265.1

50. Guanine transport in via proton symport (periplasm) (GUAt2pp)
   Guanine [periplasm] + H+ [periplasm] => Guanine [cytosol] + H+ [cytosol]
   Genes: WP_044220962.1

51. H2O transport via diffusion (periplasm) (H2Otpp)
   H2O [periplasm] <=> H2O [cytosol]
   Genes: WP_044217858.1 (can also be spontaneous)

52. Hydrogen transport diffusion (periplasm) (H2tpp)
   H2 [periplasm] <=> H2 [cytosol]
   Genes: none (spontaneous)

53. Hypoxanthine transport in via proton symport (periplasm) (HXANt2pp)
   H+ [periplasm] + Hypoxanthine [periplasm] => H+ [cytosol] + Hypoxanthine [cytosol]
   Genes: WP_044220962.1

54. L-isoleucine transport via ABC system (periplasm) (ILEabcpp)
   ATP [cytosol] + H2O [cytosol] + L-Isoleucine [periplasm] => ADP [cytosol] + H+ [cytosol] + L-Isoleucine [cytosol] + Phosphate [cytosol]

55. Na+/myo-inositol symporter (periplasm) (INOSTt4pp)
   Myo-Inositol [periplasm] + Sodium [periplasm] => Myo-Inositol [cytosol] + Sodium [cytosol]
   Genes: WP_044220286.1

56. Inosine transport in via proton symport (periplasm) (INSt2pp)
   H+ [periplasm] + Inosine [periplasm] <=> H+ [cytosol] + Inosine [cytosol]
   Genes: WP_044219265.1

57. KDO(2)-lipid IV A transport via ABC system (periplasm) (K2L4Aabcpp)
   ATP [cytosol] + H2O [cytosol] + KDO(2)-lipid IV(A) [cytosol] => ADP [cytosol] + H+ [cytosol] + Phosphate [cytosol] + KDO(2)-lipid IV(A) [periplasm]
   Genes: WP_044223418.1 or WP_044224166.1

58. L-alanyl-L-glutamate transport in via proton symport (periplasm) (LALALGLUtpp)
   L-alanine-L-glutamate [periplasm] + H+ [periplasm] => L-alanine-L-glutamate [cytosol] + H+ [cytosol]
   Genes: WP_052431938.1

59. Maltohexaose transport via ABC system (periplasm) (MALTHXabcpp)
   ATP [cytosol] + H2O [cytosol] + Maltohexaose [periplasm] => ADP [cytosol] + H+ [cytosol] + Maltohexaose [cytosol] + Phosphate [cytosol]

60. Melibiose transport in via symport (periplasm) (MELIBt2pp)
   H+ [periplasm] + Melibiose [periplasm] => H+ [cytosol] + Melibiose [cytosol]
   Genes: WP_044223101.1

61. Methanol reversible transport via diffusion (periplasm) (MEOHtrpp)
   Methanol [periplasm] <=> Methanol [cytosol]
   Genes: none (spontaneous)

62. Nickel transport out via antiport (periplasm) (NI2t4pp)
   Nickel [cytosol] + H+ [periplasm] + Potassium [periplasm] => H+ [cytosol] + Potassium [cytosol] + Nickel [periplasm]
   Genes: WP_044222323.1 and WP_044222328.1 and WP_044222920.1 and WP_044229417.1

63. Nitrate transport in via proton symport (periplasm) (NO3t2pp)
   H+ [periplasm] + Nitrate [periplasm] => H+ [cytosol] + Nitrate [cytosol]

64. Oxalate:Formate antiporter (periplasm) (OXFOt4pp)
   Formate [cytosol] + Oxalate [periplasm] <=> Oxalate [cytosol] + Formate [periplasm]

65. Phosphatidate transport via ABC system (n-C12:0, periplasm) (PA120abcpp)
   ATP [cytosol] + H2O [cytosol] + 1,2-didodecanoyl-sn-glycerol 3-phosphate [cytosol] => ADP [cytosol] + H+ [cytosol] + Phosphate [cytosol] + 1,2-didodecanoyl-sn-glycerol 3-phosphate [periplasm]
   Genes: WP_044223418.1 or WP_044224166.1

66. Phosphatidate transport via ABC system (n-C14:0, periplasm) (PA140abcpp)
   ATP [cytosol] + H2O [cytosol] + 1,2-ditetradecanoyl-sn-glycerol 3-phosphate [cytosol] => ADP [cytosol] + H+ [cytosol] + Phosphate [cytosol] + 1,2-ditetradecanoyl-sn-glycerol 3-phosphate [periplasm]
   Genes: WP_044223418.1 or WP_044224166.1

67. Phosphatidate transport via ABC system (n-C14:1, periplasm) (PA141abcpp)
   ATP [cytosol] + H2O [cytosol] + 1,2-ditetradec-7-enoyl-sn-glycerol 3-phosphate [cytosol] => ADP [cytosol] + H+ [cytosol] + Phosphate [cytosol] + 1,2-ditetradec-7-enoyl-sn-glycerol 3-phosphate [periplasm]
   Genes: WP_044223418.1 or WP_044224166.1

68. Phosphatidate transport via ABC system (n-C16:0, periplasm) (PA160abcpp)
   ATP [cytosol] + H2O [cytosol] + 1,2-dihexadecanoyl-sn-glycerol 3-phosphate [cytosol] => ADP [cytosol] + H+ [cytosol] + Phosphate [cytosol] + 1,2-dihexadecanoyl-sn-glycerol 3-phosphate [periplasm]
   Genes: WP_044223418.1 or WP_044224166.1

69. Phosphatidate transport via ABC system (n-C16:1, periplasm) (PA161abcpp)
   ATP [cytosol] + H2O [cytosol] + 1,2-dihexadec-9-enoyl-sn-glycerol 3-phosphate [cytosol] => ADP [cytosol] + H+ [cytosol] + Phosphate [cytosol] + 1,2-dihexadec-9-enoyl-sn-glycerol 3-phosphate [periplasm]
   Genes: WP_044223418.1 or WP_044224166.1

70. Phosphatidate transport via ABC system (n-C18:0, periplasm) (PA180abcpp)
   ATP [cytosol] + H2O [cytosol] + 1,2-dioctadecanoyl-sn-glycerol 3-phosphate [cytosol] => ADP [cytosol] + H+ [cytosol] + Phosphate [cytosol] + 1,2-dioctadecanoyl-sn-glycerol 3-phosphate [periplasm]
   Genes: WP_044223418.1 or WP_044224166.1

71. Phosphatidate transport via ABC system (n-C18:1, periplasm) (PA181abcpp)
   ATP [cytosol] + H2O [cytosol] + 1,2-dioctadec-11-enoyl-sn-glycerol 3-phosphate [cytosol] => ADP [cytosol] + H+ [cytosol] + Phosphate [cytosol] + 1,2-dioctadec-11-enoyl-sn-glycerol 3-phosphate [periplasm]
   Genes: WP_044223418.1 or WP_044224166.1

72. Phenylacetaldehyde reversible transport via proton symport (periplasm) (PACALDt2rpp)
   H+ [periplasm] + Phenylacetaldehyde [periplasm] <=> H+ [cytosol] + Phenylacetaldehyde [cytosol]

73. Phosphatidylethanolamine transport via ABC system (n-C12:0, periplasm) (PE120abcpp)
   ATP [cytosol] + H2O [cytosol] + Phosphatidylethanolamine (didodecanoyl, n-C12:0) [cytosol] => ADP [cytosol] + H+ [cytosol] + Phosphate [cytosol] + Phosphatidylethanolamine (didodecanoyl, n-C12:0) [periplasm]
   Genes: WP_044223418.1 or WP_044224166.1

74. Phosphatidylethanolamine transport via ABC system (n-C14:0, periplasm) (PE140abcpp)
   ATP [cytosol] + H2O [cytosol] + Phosphatidylethanolamine (ditetradecanoyl, n-C14:0) [cytosol] => ADP [cytosol] + H+ [cytosol] + Phosphate [cytosol] + Phosphatidylethanolamine (ditetradecanoyl, n-C14:0) [periplasm]
   Genes: WP_044223418.1 or WP_044224166.1

75. Phosphatidylethanolamine transport via ABC system (n-C14:1, periplasm) (PE141abcpp)
   ATP [cytosol] + H2O [cytosol] + Phosphatidylethanolamine (ditetradec-7-enoyl, n-C14:1) [cytosol] => ADP [cytosol] + H+ [cytosol] + Phosphate [cytosol] + Phosphatidylethanolamine (ditetradec-7-enoyl, n-C14:1) [periplasm]
   Genes: WP_044223418.1 or WP_044224166.1

76. Phosphatidylethanolamine transport via ABC system (n-C16:0, periplasm) (PE160abcpp)
   ATP [cytosol] + H2O [cytosol] + Phosphatidylethanolamine (dihexadecanoyl, n-C16:0) [cytosol] => ADP [cytosol] + H+ [cytosol] + Phosphate [cytosol] + Phosphatidylethanolamine (dihexadecanoyl, n-C16:0) [periplasm]
   Genes: WP_044223418.1 or WP_044224166.1

77. Phosphatidylethanolamine transport via ABC system (n-C16:1, periplasm) (PE161abcpp)
   ATP [cytosol] + H2O [cytosol] + Phosphatidylethanolamine (dihexadec-9enoyl, n-C16:1) [cytosol] => ADP [cytosol] + H+ [cytosol] + Phosphate [cytosol] + Phosphatidylethanolamine (dihexadec-9enoyl, n-C16:1) [periplasm]
   Genes: WP_044223418.1 or WP_044224166.1

78. Phosphatidylethanolamine transport via ABC system (n-C18:0, periplasm) (PE180abcpp)
   ATP [cytosol] + H2O [cytosol] + Phosphatidylethanolamine (dioctadecanoyl, n-C18:0) [cytosol] => ADP [cytosol] + H+ [cytosol] + Phosphate [cytosol] + Phosphatidylethanolamine (dioctadecanoyl, n-C18:0) [periplasm]
   Genes: WP_044223418.1 or WP_044224166.1

79. Phosphatidylethanolamine transport via ABC system (n-C18:1, periplasm) (PE181abcpp)
   ATP [cytosol] + H2O [cytosol] + Phosphatidylethanolamine (dioctadec-11-enoyl, n-C18:1) [cytosol] => ADP [cytosol] + H+ [cytosol] + Phosphate [cytosol] + Phosphatidylethanolamine (dioctadec-11-enoyl, n-C18:1) [periplasm]
   Genes: WP_044223418.1 or WP_044224166.1

80. Phosphatidylglycerol transport via ABC system (n-C12:0, periplasm) (PG120abcpp)
   ATP [cytosol] + H2O [cytosol] + Phosphatidylglycerol (didodecanoyl, n-C12:0) [cytosol] => ADP [cytosol] + H+ [cytosol] + Phosphate [cytosol] + Phosphatidylglycerol (didodecanoyl, n-C12:0) [periplasm]
   Genes: WP_044223418.1 or WP_044224166.1

81. Phosphatidylglycerol transport via ABC system (n-C14:0, periplasm) (PG140abcpp)
   ATP [cytosol] + H2O [cytosol] + Phosphatidylglycerol (ditetradecanoyl, n-C14:0) [cytosol] => ADP [cytosol] + H+ [cytosol] + Phosphate [cytosol] + Phosphatidylglycerol (ditetradecanoyl, n-C14:0) [periplasm]
   Genes: WP_044223418.1 or WP_044224166.1

82. Phosphatidylglycerol transport via ABC system (n-C14:1, periplasm) (PG141abcpp)
   ATP [cytosol] + H2O [cytosol] + Phosphatidylglycerol (ditetradec-7-enoyl, n-C14:1) [cytosol] => ADP [cytosol] + H+ [cytosol] + Phosphate [cytosol] + Phosphatidylglycerol (ditetradec-7-enoyl, n-C14:1) [periplasm]
   Genes: WP_044223418.1 or WP_044224166.1

83. Phosphatidylglycerol transport via ABC system (n-C16:0, periplasm) (PG160abcpp)
   ATP [cytosol] + H2O [cytosol] + Phosphatidylglycerol (dihexadecanoyl, n-C16:0) [cytosol] => ADP [cytosol] + H+ [cytosol] + Phosphate [cytosol] + Phosphatidylglycerol (dihexadecanoyl, n-C16:0) [periplasm]
   Genes: WP_044223418.1 or WP_044224166.1

84. Phosphatidylglycerol transport via ABC system (n-C16:1, periplasm) (PG161abcpp)
   ATP [cytosol] + H2O [cytosol] + Phosphatidylglycerol (dihexadec-9-enoyl, n-C16:1) [cytosol] => ADP [cytosol] + H+ [cytosol] + Phosphate [cytosol] + Phosphatidylglycerol (dihexadec-9-enoyl, n-C16:1) [periplasm]
   Genes: WP_044223418.1 or WP_044224166.1

85. Phosphatidylglycerol transport via ABC system (n-C18:0, periplasm) (PG180abcpp)
   ATP [cytosol] + H2O [cytosol] + Phosphatidylglycerol (dioctadecanoyl, n-C18:0) [cytosol] => ADP [cytosol] + H+ [cytosol] + Phosphate [cytosol] + Phosphatidylglycerol (dioctadecanoyl, n-C18:0) [periplasm]
   Genes: WP_044223418.1 or WP_044224166.1

86. Phosphatidylglycerol transport via ABC system (n-C18:1, periplasm) (PG181abcpp)
   ATP [cytosol] + H2O [cytosol] + Phosphatidylglycerol (dioctadec-11-enoyl, n-C18:1) [cytosol] => ADP [cytosol] + H+ [cytosol] + Phosphate [cytosol] + Phosphatidylglycerol (dioctadec-11-enoyl, n-C18:1) [periplasm]
   Genes: WP_044223418.1 or WP_044224166.1

87. Phosphatidylglycerophosphate transport via ABC system (n-C12:0, periplasm) (PGP120abcpp)
   ATP [cytosol] + H2O [cytosol] + Phosphatidylglycerophosphate (didodecanoyl, n-C12:0) [cytosol] => ADP [cytosol] + H+ [cytosol] + Phosphate [cytosol] + Phosphatidylglycerophosphate (didodecanoyl, n-C12:0) [periplasm]
   Genes: WP_044223418.1 or WP_044224166.1

88. Phosphatidylglycerophosphate transport via ABC system (n-C14:0, periplasm) (PGP140abcpp)
   ATP [cytosol] + H2O [cytosol] + Phosphatidylglycerophosphate (ditetradecanoyl, n-C14:0) [cytosol] => ADP [cytosol] + H+ [cytosol] + Phosphate [cytosol] + Phosphatidylglycerophosphate (ditetradecanoyl, n-C14:0) [periplasm]
   Genes: WP_044223418.1 or WP_044224166.1

89. Phosphatidylglycerophosphate transport via ABC system (n-C14:1, periplasm) (PGP141abcpp)
   ATP [cytosol] + H2O [cytosol] + Phosphatidylglycerophosphate (ditetradec-7-enoyl, n-C14:1) [cytosol] => ADP [cytosol] + H+ [cytosol] + Phosphate [cytosol] + Phosphatidylglycerophosphate (ditetradec-7-enoyl, n-C14:1) [periplasm]
   Genes: WP_044223418.1 or WP_044224166.1

90. Phosphatidylglycerophosphate transport via ABC system (n-C16:0, periplasm) (PGP160abcpp)
   ATP [cytosol] + H2O [cytosol] + Phosphatidylglycerophosphate (dihexadecanoyl, n-C16:0) [cytosol] => ADP [cytosol] + H+ [cytosol] + Phosphate [cytosol] + Phosphatidylglycerophosphate (dihexadecanoyl, n-C16:0) [periplasm]
   Genes: WP_044223418.1 or WP_044224166.1

91. Phosphatidylglycerophosphate transport via ABC system (n-C16:1, periplasm) (PGP161abcpp)
   ATP [cytosol] + H2O [cytosol] + Phosphatidylglycerophosphate (dihexadec-9-enoyl, n-C16:1) [cytosol] => ADP [cytosol] + H+ [cytosol] + Phosphate [cytosol] + Phosphatidylglycerophosphate (dihexadec-9-enoyl, n-C16:1) [periplasm]
   Genes: WP_044223418.1 or WP_044224166.1

92. Phosphatidylglycerophosphate transport via ABC system (n-C18:0, periplasm) (PGP180abcpp)
   ATP [cytosol] + H2O [cytosol] + Phosphatidylglycerophosphate (dioctadecanoyl, n-C18:0) [cytosol] => ADP [cytosol] + H+ [cytosol] + Phosphate [cytosol] + Phosphatidylglycerophosphate (dioctadecanoyl, n-C18:0) [periplasm]
   Genes: WP_044223418.1 or WP_044224166.1

93. Phosphatidylglycerophosphate transport via ABC system (n-C18:1, periplasm) (PGP181abcpp)
   ATP [cytosol] + H2O [cytosol] + Phosphatidylglycerophosphate (dioctadec-11-enoyl, n-C18:1) [cytosol] => ADP [cytosol] + H+ [cytosol] + Phosphate [cytosol] + Phosphatidylglycerophosphate (dioctadec-11-enoyl, n-C18:1) [periplasm]
   Genes: WP_044223418.1 or WP_044224166.1

94. Na+/Propionate symporter (periplasm) (PPAt4pp)
   Sodium [periplasm] + Propionate (n-C3:0) [periplasm] => Sodium [cytosol] + Propionate (n-C3:0) [cytosol]

95. Propanol transport in via proton symport (periplasm) (PPOHt2pp)
   H+ [periplasm] + 1-Propanol [periplasm] => H+ [cytosol] + 1-Propanol [cytosol]

96. L-Prolinylglycine (Pro-Gly) transport via ABC system (periplasm) (PROGLYabcpp)
   ATP [cytosol] + H2O [cytosol] + L-Prolinylglycine [periplasm] => ADP [cytosol] + H+ [cytosol] + Phosphate [cytosol] + L-Prolinylglycine [cytosol]

97. Putrescine transport via ABC system (periplasm) (PTRCabcpp), EC 3.6.3.31
   ATP [cytosol] + H2O [cytosol] + Putrescine [periplasm] => ADP [cytosol] + H+ [cytosol] + Phosphate [cytosol] + Putrescine [cytosol]
   Genes: WP_052432291.1

98. Pyruvate transport via sodium symport (PYRt4pp)
   Sodium [periplasm] + Pyruvate [periplasm] => Sodium [cytosol] + Pyruvate [cytosol]

99. Salmochelin SX facilitated transport periplasm (SALCHSXtpp)
   Salmochelin-SX [periplasm] <=> Salmochelin-SX [cytosol]

100. D Tartrate facilitated transport periplasm (TARTRDtpp)
   D-tartrate [periplasm] <=> D-tartrate [cytosol]

101. Taurine transport via ABC system (periplasm) (TAURabcpp), EC 3.6.3.36
   ATP [cytosol] + H2O [cytosol] + Taurine [periplasm] => ADP [cytosol] + H+ [cytosol] + Phosphate [cytosol] + Taurine [cytosol]

102. Thymidine transport in via proton symport (periplasm) (THMDt2pp)
   H+ [periplasm] + Thymidine [periplasm] <=> H+ [cytosol] + Thymidine [cytosol]
   Genes: WP_044219265.1

103. Toluene transport in via proton symport (TOLt2pp)
   H+ [periplasm] + Toluene [periplasm] => H+ [cytosol] + Toluene [cytosol]

104. UHBZ1t LPAREN pp RPAREN (UHBZ1t_pp)
   H+ [periplasm] + 4-Hydroxybenzoate [periplasm] <=> 4-Hydroxybenzoate [cytosol] + H+ [cytosol]

105. Uridine transport in via proton symport (periplasm) (URIt2pp)
   H+ [periplasm] + Uridine [periplasm] <=> H+ [cytosol] + Uridine [cytosol]
   Genes: WP_044219265.1

106. L-valine reversible transport via proton symport (periplasm) (VALt2rpp)
   H+ [periplasm] + L-Valine [periplasm] <=> H+ [cytosol] + L-Valine [cytosol]

107. Xanthosine transport via proton symport (periplasm) (XTSNt2rpp)
   H+ [periplasm] + Xanthosine [periplasm] <=> H+ [cytosol] + Xanthosine [cytosol]
   Genes: WP_044219265.1

108. D-xylose transport in via proton symport (periplasm) (XYLt2pp)
   H+ [periplasm] + D-Xylose [periplasm] => H+ [cytosol] + D-Xylose [cytosol]
   Genes: WP_084812199.1

109. Zinc transport out via antiport (periplasm) (ZN2t4pp)
   Zinc [cytosol] + H+ [periplasm] + Potassium [periplasm] => H+ [cytosol] + Potassium [cytosol] + Zinc [periplasm]
   Genes: WP_044222323.1 and WP_044222328.1 and WP_044222920.1 and WP_044229417.1

110. Arsenate reversible transport via symport (periplasm) (ASO4rt2rpp)
   H+ [periplasm] + Arsenate [periplasm] <=> Arsenate [cytosol] + H+ [cytosol]

111. Arsenate transporter via sodium antiport (periplasm) (ASO4t4pp)
   Arsenate [cytosol] + Sodium [periplasm] => Sodium [cytosol] + Arsenate [periplasm]
   Genes: WP_044218039.1

112. D-arabinose transport via proton symport (periplasm) (DARBt2rpp)
   H+ [periplasm] + D Arabinose [periplasm] => H+ [cytosol] + D Arabinose [cytosol]

113. D-arabinose transport via proton antiport (periplasm) (DARBt3ipp)
   H+ [periplasm] + D Arabinose [cytosol] => H+ [cytosol] + D Arabinose [periplasm]
   Genes: WP_044221268.1

114. Indole transport via proton symport, irreversible (periplasm) (INDOLEt2pp)
   H+ [cytosol] + Indole [cytosol] => H+ [periplasm] + Indole [periplasm]
   Genes: WP_084812139.1 or (WP_044222903.1 and WP_084812139.1)

115. Indole transport via proton symport, reversible (periplasm) (INDOLEt2rpp)
   H+ [periplasm] + Indole [periplasm] <=> H+ [cytosol] + Indole [cytosol]

Genes: WP_044220689.1, WP_044220962.1, WP_044219265.1, WP_044218039.1, WP_044219588.1, WP_044221939.1, WP_044222323.1, WP_044222328.1, WP_044222920.1, WP_044229417.1, WP_044226449.1, WP_044222227.1, WP_044221268.1, WP_084812123.1, WP_084812385.1, WP_084812305.1, WP_044227988.1, WP_044217858.1, WP_084812139.1, WP_044222903.1, WP_044220286.1, WP_044223418.1, WP_044224166.1, WP_052431938.1, WP_044223101.1, WP_052432291.1, WP_084812199.1